Selenocysteinyl-tRNA(Sec) biosynthesis in Methylobacterium gnaphalii

Class: Aminoacyl-tRNA biosynthesis. Proteins placed by automatic annotation (unreviewed entries).

Sub-pathway: L-seryl-tRNA(Sec) from L-serine and tRNA(Sec)
Step 1 of 1: serine--tRNA ligase (EC 6.1.1.11). Genes: serS (MGN01_23020, A0A512JKH2)
  tRNA(Sec) + L-serine + ATP = L-seryl-tRNA(Sec) + AMP + diphosphate + H(+) [RHEA:42580]
  tRNA(Ser) + L-serine + ATP = L-seryl-tRNA(Ser) + AMP + diphosphate + H(+) [RHEA:12292]
